Phosphonate and phosphinate metabolism - Arabidopsis lyrata (lyrate rockcress)
KEGG pathway aly00440
Organism: Arabidopsis lyrata (lyrate rockcress) (Eukaryotes > Plants > Eudicots > Mustard family)
The steps and any description are KEGG's general ones. This genome's genes are matched to them by orthology.
Class: Metabolism > Metabolism of other amino acids

Natural products containing carbon-phosphorous bonds, so-called C-P compounds, are derivatives of phosphonate and phosphinate with substitution of alkyl group for hydrogen of phosphorus-hydrogen bonds. C-P compounds have been found in many organisms, but only protists and bacteria, mostly Actinobacteria, have biosynthetic capacity. A common reaction in the biosynthetic pathway is C-P bond forming reaction from phosphoenolpyruvate (PEP) to phosphonopyruvate (PnPy) catalyzed by PEP phosphomutase. 2-Aminoethylphosphonate (AEP) is the most abundant C-P compound in the natural world. AEP derivatives include phosphonoprotein, phosphonoglycan, and phosphonolipid. Other known C-P compounds are bioactive substances used in medicine (antibiotics) and agriculture (herbicide) such as fosfomycin, FR-33289, rhizocticin, and bialaphos.

Reactions:
2-Aminoethylphosphonate => CMP-2-aminoethylphosphonate. CTP + 2-Aminoethylphosphonate <=> Diphosphate + CMP-2-aminoethylphosphonate (R04247, EC 2.7.7.14). Catalysed by ethanolamine-phosphate cytidylyltransferase: 9315826.
CMP-2-aminoethylphosphonate => Diacylglyceryl-2-aminoethylphosphonate. CMP-2-aminoethylphosphonate + 1,2-Diacyl-sn-glycerol <=> CMP + Diacylglyceryl-2-aminoethylphosphonate (R04920, EC 2.7.8.1). Catalysed by ethanolaminephosphotransferase: 9298254, 9311330, 9328820.
N-Trimethyl-2-aminoethylphosphonate => CMP-N-trimethyl-2-aminoethylphosphonate. CTP + N-Trimethyl-2-aminoethylphosphonate <=> Diphosphate + CMP-N-trimethyl-2-aminoethylphosphonate (R02590, EC 2.7.7.15). Catalysed by choline-phosphate cytidylyltransferase: 9317286, 9304296.

Compounds on the reference map, across all species:
Pyruvate; Acetate; Glycine; Formate; Phosphoenolpyruvate; Acetaldehyde; D-Ribose 5-phosphate; D-Ribose 1,5-bisphosphate; Methane; 3-Phosphonopyruvate; Phosphonoacetaldehyde; 2-Aminoethylphosphonate; L-Phosphinothricin; 2-Amino-3-phosphonopropanoate; CMP-2-aminoethylphosphonate; CMP-N-trimethyl-2-aminoethylphosphonate; Diacylglyceryl-2-aminoethylphosphonate; Diacylglyceryl-N-trimethyl-2-aminoethylphosphonate; Lipophosphonoglycan; (2-Amino-1-hydroxyethyl)phosphonate; N-Monomethyl-2-aminoethylphosphonate; N-Dimethyl-2-aminoethylphosphonate; Ceramide 2-aminoethylphosphonate; Phosphonoacetate; Ciliatocholate; 1-Carboxyvinyl carboxyphosphonate; 3-(Hydrohydroxyphosphoryl)pyruvate; 2-Hydroxyethylphosphonate; Hydroxymethylphosphonate; Phosphonoformate; Bialaphos; N-Trimethyl-2-aminoethylphosphonate; Rhizocticin B; 2-Oxo-4-phosphonobutanoate; FR 900098; Formylphosphonate; Rhizocticin A; Phosphonoformyl-CMP; 2-Phosphinomethylmalate; Deamino-alpha-keto-demethylphosphinothricin; N-Acetyldemethylphosphinothricin; N-Acetyldemethylphosphinothricin tripeptide; N-Acetylbialaphos; N-Acetylphosphinothricin; Rhizocticin C; Rhizocticin D; Demethylphosphinothricin; Methylphosphonate; alpha-D-Ribose 1-methylphosphonate 5-triphosphate; alpha-D-Ribose 1-methylphosphonate 5-phosphate; alpha-D-Ribose 1,2-cyclic phosphate 5-phosphate; D-Ribose 2,5-bisphosphate; 3-Phosphinomethylmalate; 2-Acetamidoethylphosphonate; N-Ethylacetamide; (R)-2-(Phosphonomethyl)malate

Related pathways:
Glycolysis / Gluconeogenesis; Pentose phosphate pathway; Glycine, serine and threonine metabolism
